Organism: Aneurinibacillus danicus. Proteins placed by automatic annotation (unreviewed entries).

Sub-pathway: phosphatidylglycerol from CDP-diacylglycerol
Step 1 of 2: CDP-diacylglycerol--glycerol-3-phosphate 1-phosphatidyltransferase (EC 2.7.8.5). Genes: ADA01nite_17570 (A0A511V5T6)
  a CDP-1,2-diacyl-sn-glycerol + sn-glycerol 3-phosphate = a 1,2-diacyl-sn-glycero-3-phospho-(1'-sn-glycero-3'-phosphate) + CMP + H(+) [RHEA:12593]

Pathway: phosphatidylglycerol biosynthesis (phospholipid metabolism) in Aneurinibacillus danicus.
